One subsystem of EMBL GEMs Vibrio breoganii FF50, a genome-scale metabolic model of Vibrio breoganii FF50: 7 reactions and 5 genes.
The model file names no subsystems; reactions are grouped by the subsystem or pathway that their identifiers have in BiGG, VMH, KEGG or MetaCyc, so a group may be only a fragment of its pathway.

1. Palmitoyl CoA desaturase  n C160CoA   n C161CoA, EC 1.14.19.1
   H+ + NADPH + O2 + Palmitoyl-CoA (n-C16:0CoA) → 2 H2O + Hexadecenoyl-CoA (n-C16:1CoA) + NADP+  (cytosol)
   Genes: WP_065209777.1

2. Stearoyl CoA desaturase  n C180CoA   n C181CoA, EC 1.14.19.1
   H+ + NADPH + O2 + Stearoyl-CoA (n-C18:0CoA) → 2 H2O + NADP+ + Octadecenoyl-CoA (n-C18:1CoA)  (cytosol)
   Genes: WP_065209777.1

3. Fatty acid oxidation (tetradecanoate)
   ATP + 7 CoA + 6 FAD + 6 H2O + 6 NAD+ + Tetradecanoate (n-C14:0) → 7 Acetyl-CoA + AMP + 6 FADH2 + 6 H+ + 6 NADH + Diphosphate  (cytosol)
   Genes: WP_017029228.1 and WP_017029822.1 and WP_017032561.1 and WP_065210325.1

4. PLIPA1E160, EC 3.1.1.32
   H2O + Phosphatidylethanolamine (dihexadecanoyl, n-C16:0) → 2-Acyl-sn-glycero-3-phosphoethanolamine (n-C16:0) + H+ + Hexadecanoate (n-C16:0)  (cytosol)

5. Fatty acid oxidation (n-C16:0)
   ATP + 8 CoA + 7 FAD + 7 H2O + Hexadecanoate (n-C16:0) + 7 NAD+ → 8 Acetyl-CoA + AMP + 7 FADH2 + 7 H+ + 7 NADH + Diphosphate  (cytosol)
   Genes: WP_017029228.1 and WP_017029822.1 and WP_017032561.1 and WP_065210325.1

6. PLIPA1E180, EC 3.1.1.32
   H2O + Phosphatidylethanolamine (dioctadecanoyl, n-C18:0) → 2-Acyl-sn-glycero-3-phosphoethanolamine (n-C18:0) + H+ + Octadecanoate (n-C18:0)  (cytosol)

7. Fatty acid oxidation (octadecanoate)
   ATP + 9 CoA + 8 FAD + 8 H2O + 8 NAD+ + Octadecanoate (n-C18:0) → 9 Acetyl-CoA + AMP + 8 FADH2 + 8 H+ + 8 NADH + Diphosphate  (cytosol)
   Genes: WP_017029228.1 and WP_017029822.1 and WP_017032561.1 and WP_065210325.1

Genes: WP_065209777.1, WP_017029228.1, WP_017029822.1, WP_017032561.1, WP_065210325.1

Subsystem: Fatty Acid Metabolism